AGORA2 Terrisporobacter glycolicus ERR2221120: Cholesterol metabolism
Organism: Terrisporobacter glycolicus ERR2221120
4 reactions and 5 genes.

1. Dimethylallyltranstransferase (DMATT), EC 2.5.1.1
   Dimethylallyl diphosphate + Isopentenyl diphosphate -> Geranyl diphosphate + Diphosphate  (cytosol)
   Genes: ERR2221120.contigs.RAST.CDS.3247 and unknown genes
   Rhea 22411; KEGG R01658; MetaNetX MNXR97512

2. Geranyltranstransferase (GRTT), EC 2.5.1.10
   Geranyl diphosphate + Isopentenyl diphosphate -> Farnesyl diphosphate + Diphosphate  (cytosol)
   Genes: ERR2221120.contigs.RAST.CDS.3247 and unknown genes
   Rhea 19364; KEGG R02003; MetaNetX MNXR99634

3. Farnesyltranstransferase (FRTT), EC 2.5.1.29
   Farnesyl diphosphate + Isopentenyl diphosphate -> 2-trans,6-trans,10-trans-geranylgeranyl diphosphate(3-) + Diphosphate  (cytosol)
   Genes: ERR2221120.contigs.RAST.CDS.2022 or ERR2221120.contigs.RAST.CDS.3554
   MetaNetX MNXR55435

4. Farnesyltranstransferase (Trans, Trans, Cis-Geranylgeranyl Diphosphate-Generating) (FT), EC 2.5.1.-
   Farnesyl diphosphate + Isopentenyl diphosphate -> Diphosphate + trans,trans,cis-Geranylgeranyl diphosphate  (cytosol)
   Genes: ERR2221120.contigs.RAST.CDS.144 or ERR2221120.contigs.RAST.CDS.2949
   MetaNetX MNXR99666

Genes: ERR2221120.contigs.RAST.CDS.3247, ERR2221120.contigs.RAST.CDS.2022, ERR2221120.contigs.RAST.CDS.3554, ERR2221120.contigs.RAST.CDS.144, ERR2221120.contigs.RAST.CDS.2949